Organism: Fusarium coffeatum. Proteins placed by automatic annotation (unreviewed entries).

Member: phosphatidylethanolamine N-methyltransferase (EC 2.1.1.17). Genes: FIESC28_08088 (A0A366RBH4)
  a 1,2-diacyl-sn-glycero-3-phosphoethanolamine + S-adenosyl-L-methionine = a 1,2-diacyl-sn-glycero-3-phospho-N-methylethanolamine + S-adenosyl-L-homocysteine + H(+) [RHEA:11164]
Member: phosphatidyl-N-methylethanolamine N-methyltransferase (EC 2.1.1.71). Genes: FIESC28_11457 (A0A366QJ07)
  a 1,2-diacyl-sn-glycero-3-phospho-N,N-dimethylethanolamine + S-adenosyl-L-methionine = a 1,2-diacyl-sn-glycero-3-phosphocholine + S-adenosyl-L-homocysteine + H(+) [RHEA:32739]
  a 1,2-diacyl-sn-glycero-3-phospho-N-methylethanolamine + S-adenosyl-L-methionine = a 1,2-diacyl-sn-glycero-3-phospho-N,N-dimethylethanolamine + S-adenosyl-L-homocysteine + H(+) [RHEA:32735]

Pathway: phosphatidylcholine biosynthesis (phospholipid metabolism) in Fusarium coffeatum.
